One subsystem of 2795733.3 (emmamglass/ProbioticsAndWomensHealth), a genome-scale metabolic model of Qaidamihabitans albus: 4 reactions and 9 genes.
The model file names no subsystems; reactions are grouped by the subsystem or pathway that their identifiers have in BiGG, VMH, KEGG or MetaCyc, so a group may be only a fragment of its pathway.
The model names genes by KEGG entries, such as amyy:YIM_14860. These are probably homologs, not this organism's own genes.

1. Acetate Kinase (Ec:2.7.2.1), EC 2.7.2.15
   ATP + Acetate <=> Acetylphosphate + ADP  (cytosol)
   Genes: amyy:YIM_14860 or sacc:EYD13_12700

2. (5-L-Glutamyl)-Peptide:Taurine 5-Glutamyltransferase, EC 2.3.2.2
   Taurine + (5-L-Glutamyl)-peptide <=> 5-Glutamyl-taurine + Peptide  (cytosol)
   Genes: strc:AA958_14055 or sacc:EYD13_00395 or amd:AMED_0106 or hpaz:K756_11830 or svi:Svir_14390

3. Taurine:2-oxoglutarate aminotransferase, EC 2.6.1.55
   2-Oxoglutarate + Taurine <=> Sulfoacetaldehyde + L-Glutamate  (cytosol)
   Genes: spae:E2C16_04335

4. Taurine, 2-oxoglutarate:O2 oxidoreductase (sulfite-forming), EC 1.14.11.17
   O2 + 2-Oxoglutarate + Taurine => Aminoacetaldehyde + CO2 + Succinate + Sulfite  (cytosol)
   Genes: pmad:BAY61_00415

Subsystem: Taurine and hypotaurine metabolism